A KEGG organism pathway
Organism: Clostridium carboxidivorans (Prokaryotes > Bacteria > Clostridia > Clostridium)
Derived from the reference map by orthology, which does not show that the pathway is active here.

Reaction sequence 1 (genes listed for only part of it):
1) 5-Phospho-alpha-D-ribose 1-diphosphate + L-Glutamine => 5-Phosphoribosylamine. 5-Phosphoribosylamine + Diphosphate + L-Glutamate <=> L-Glutamine + 5-Phospho-alpha-D-ribose 1-diphosphate + H2O (R01072, EC 2.4.2.14). Catalysed by amidophosphoribosyltransferase: Ccar_23850.
2) 5-Phosphoribosylamine => 5'-Phosphoribosylglycinamide. ATP + 5-Phosphoribosylamine + Glycine <=> ADP + Orthophosphate + 5'-Phosphoribosylglycinamide (R04144, EC 6.3.4.13). Catalysed by phosphoribosylamine---glycine ligase: Ccar_23870.
3) 5'-Phosphoribosylglycinamide => 5'-Phosphoribosyl-N-formylglycinamide. 10-Formyltetrahydrofolate + 5'-Phosphoribosylglycinamide <=> Tetrahydrofolate + 5'-Phosphoribosyl-N-formylglycinamide (R04325, EC 2.1.2.2). Catalysed by phosphoribosylglycinamide formyltransferase 1: Ccar_23860.
4) 5'-Phosphoribosyl-N-formylglycinamide => 2-(Formamido)-N1-(5'-phosphoribosyl)acetamidine. ATP + 5'-Phosphoribosyl-N-formylglycinamide + L-Glutamine + H2O <=> ADP + Orthophosphate + 2-(Formamido)-N1-(5'-phosphoribosyl)acetamidine + L-Glutamate (R04463, EC 6.3.5.3). Catalysed by phosphoribosylformylglycinamidine synthase: Ccar_25795.
5) 2-(Formamido)-N1-(5'-phosphoribosyl)acetamidine => Aminoimidazole ribotide. ATP + 2-(Formamido)-N1-(5'-phosphoribosyl)acetamidine <=> ADP + Orthophosphate + Aminoimidazole ribotide (R04208, EC 6.3.3.1). Catalysed by phosphoribosylformylglycinamidine cyclo-ligase: Ccar_23855.
6) Aminoimidazole ribotide => 5-Carboxyamino-1-(5-phospho-D-ribosyl)imidazole. Reaction R07404. No gene is listed for this step.
7) 5-Carboxyamino-1-(5-phospho-D-ribosyl)imidazole <=> 1-(5-Phospho-D-ribosyl)-5-amino-4-imidazolecarboxylate (R07405, EC 5.4.99.18). Catalysed by 5-(carboxyamino)imidazole ribonucleotide mutase: Ccar_23840.
8) 1-(5-Phospho-D-ribosyl)-5-amino-4-imidazolecarboxylate <=> 1-(5'-Phosphoribosyl)-5-amino-4-(N-succinocarboxamide)-imidazole. ATP + 1-(5-Phospho-D-ribosyl)-5-amino-4-imidazolecarboxylate + L-Aspartate <=> ADP + Orthophosphate + 1-(5'-Phosphoribosyl)-5-amino-4-(N-succinocarboxamide)-imidazole (R04591, EC 6.3.2.6). Catalysed by phosphoribosylaminoimidazole-succinocarboxamide synthase: Ccar_23845.
9) 1-(5'-Phosphoribosyl)-5-amino-4-(N-succinocarboxamide)-imidazole <=> 1-(5'-Phosphoribosyl)-5-amino-4-imidazolecarboxamide. 1-(5'-Phosphoribosyl)-5-amino-4-(N-succinocarboxamide)-imidazole <=> Fumarate + 1-(5'-Phosphoribosyl)-5-amino-4-imidazolecarboxamide (R04559, EC 4.3.2.2). Catalysed by adenylosuccinate lyase: Ccar_01010.
10) 1-(5'-Phosphoribosyl)-5-amino-4-imidazolecarboxamide => 1-(5'-Phosphoribosyl)-5-formamido-4-imidazolecarboxamide. 10-Formyltetrahydrofolate + 1-(5'-Phosphoribosyl)-5-amino-4-imidazolecarboxamide <=> Tetrahydrofolate + 1-(5'-Phosphoribosyl)-5-formamido-4-imidazolecarboxamide (R04560, EC 2.1.2.3). Catalysed by phosphoribosylaminoimidazolecarboxamide formyltransferase / IMP cyclohydrolase: Ccar_08225, Ccar_23865.
11) 1-(5'-Phosphoribosyl)-5-formamido-4-imidazolecarboxamide <=> IMP. IMP + H2O <=> 1-(5'-Phosphoribosyl)-5-formamido-4-imidazolecarboxamide (R01127, EC 3.5.4.10). Catalysed by phosphoribosylaminoimidazolecarboxamide formyltransferase / IMP cyclohydrolase: Ccar_08225, Ccar_23865.

Reaction sequence 2 (genes listed for only part of it):
1) AMP => IMP. Reaction R00181. No gene is listed for this step.
2) IMP => Inosine. IMP + H2O <=> Inosine + Orthophosphate (R01126, EC 3.1.3.5). Catalysed by 5'/3'-nucleotidase: Ccar_23280; 2',3'-cyclic-nucleotide 2'-phosphodiesterase / 3'-nucleotidase / 5'-nucleotidase: Ccar_23420.
3) From the substrate of step 1: AMP => Adenosine. AMP + H2O <=> Adenosine + Orthophosphate (R00183, EC 3.1.3.5). Catalysed by 5'/3'-nucleotidase: Ccar_23280; 2',3'-cyclic-nucleotide 2'-phosphodiesterase / 3'-nucleotidase / 5'-nucleotidase: Ccar_23420.
4) Adenosine => Inosine. Adenosine + H2O <=> Inosine + Ammonia (R01560, EC 3.5.4.4). Catalysed by adenosine deaminase: Ccar_01295; purine-nucleoside/S-methyl-5'-thioadenosine phosphorylase / adenosine deaminase: Ccar_00490.
5) Inosine <=> Hypoxanthine. Inosine + Orthophosphate <=> Hypoxanthine + alpha-D-Ribose 1-phosphate (R01863, EC 2.4.2.1). Catalysed by purine-nucleoside phosphorylase: Ccar_18700; purine-nucleoside/S-methyl-5'-thioadenosine phosphorylase / adenosine deaminase: Ccar_00490; purine/pyrimidine-nucleoside phosphorylase: Ccar_09815.
6) Hypoxanthine => Xanthine. Hypoxanthine + NAD+ + H2O <=> Xanthine + NADH + H+ (R01768, EC 1.17.1.4). Catalysed by xanthine dehydrogenase FAD-binding subunit: Ccar_13295.
7) Xanthine => Urate. Xanthine + NAD+ + H2O <=> Urate + NADH + H+ (R02103, EC 1.17.1.4). Catalysed by xanthine dehydrogenase FAD-binding subunit: Ccar_13295.

Reaction sequence 3 (genes listed for only part of it):
1) IMP => Xanthosine 5'-phosphate. IMP + NAD+ + H2O <=> Xanthosine 5'-phosphate + NADH + H+ (R01130, EC 1.1.1.205). Catalysed by IMP dehydrogenase: Ccar_18575.
2) Xanthosine 5'-phosphate => GMP. ATP + Xanthosine 5'-phosphate + Ammonia <=> AMP + Diphosphate + GMP (R01230, EC 6.3.5.2). Catalysed by GMP synthase (glutamine-hydrolysing): Ccar_18570. Alternatively: ATP + Xanthosine 5'-phosphate + L-Glutamine + H2O <=> AMP + Diphosphate + GMP + L-Glutamate (R01231, EC 6.3.5.2). Catalysed by GMP synthase (glutamine-hydrolysing): Ccar_18570.
3) GMP <=> GDP. ATP + GMP <=> ADP + GDP (R00332, EC 2.7.4.8). Catalysed by guanylate kinase: Ccar_00570.
4) GDP <=> GTP. Reaction R00330. No gene is listed for this step.

Reaction sequence 4:
1) GMP => Guanosine. GMP + H2O <=> Guanosine + Orthophosphate (R01227, EC 3.1.3.5). Catalysed by 5'/3'-nucleotidase: Ccar_23280; 2',3'-cyclic-nucleotide 2'-phosphodiesterase / 3'-nucleotidase / 5'-nucleotidase: Ccar_23420.
2) Guanosine <=> Guanine. Guanosine + Orthophosphate <=> Guanine + alpha-D-Ribose 1-phosphate (R02147, EC 2.4.2.1). Catalysed by purine-nucleoside phosphorylase: Ccar_18700; purine-nucleoside/S-methyl-5'-thioadenosine phosphorylase / adenosine deaminase: Ccar_00490; purine/pyrimidine-nucleoside phosphorylase: Ccar_09815.
3) Guanine => Xanthine. Guanine + H2O <=> Xanthine + Ammonia (R01676, EC 3.5.4.3). Catalysed by guanine deaminase: Ccar_13335.
4) Xanthine => Urate. Reaction R02103 (Ccar_13295), as in step 7 of reaction sequence 2.

Reaction sequence 5 (genes listed for only part of it):
1) IMP => N6-(1,2-Dicarboxyethyl)-AMP. GTP + IMP + L-Aspartate <=> GDP + Orthophosphate + N6-(1,2-Dicarboxyethyl)-AMP (R01135, EC 6.3.4.4). Catalysed by adenylosuccinate synthase: Ccar_10180, Ccar_20550.
2) N6-(1,2-Dicarboxyethyl)-AMP => AMP. N6-(1,2-Dicarboxyethyl)-AMP <=> Fumarate + AMP (R01083, EC 4.3.2.2). Catalysed by adenylosuccinate lyase: Ccar_01010.
3) AMP <=> ADP. ATP + AMP <=> 2 ADP (R00127, EC 2.7.4.3). Catalysed by adenylate kinase: Ccar_19720.
4) ADP <=> ATP. Reaction R00331. No gene is listed for this step.

Further reactions:
* D-Ribose 5-phosphate => 5-Phospho-alpha-D-ribose 1-diphosphate. ATP + D-Ribose 5-phosphate <=> AMP + 5-Phospho-alpha-D-ribose 1-diphosphate (R01049, EC 2.7.6.1). Catalysed by ribose-phosphate pyrophosphokinase: Ccar_01690, Ccar_20185.
* 1-(5'-Phosphoribosyl)-5-amino-4-imidazolecarboxamide <=> 5-Amino-4-imidazolecarboxyamide. 1-(5'-Phosphoribosyl)-5-amino-4-imidazolecarboxamide + Diphosphate <=> 5-Amino-4-imidazolecarboxyamide + 5-Phospho-alpha-D-ribose 1-diphosphate (R04378, EC 2.4.2.7). Catalysed by adenine phosphoribosyltransferase: Ccar_17060.
* Adenine => Hypoxanthine. Adenine + H2O <=> Hypoxanthine + Ammonia (R01244, EC 3.5.4.2). Catalysed by adenine deaminase: Ccar_13325.
* Hypoxanthine => IMP. IMP + Diphosphate <=> Hypoxanthine + 5-Phospho-alpha-D-ribose 1-diphosphate (R01132, EC 2.4.2.8). Catalysed by hypoxanthine phosphoribosyltransferase: Ccar_17165, Ccar_20080.
* Adenine <=> Deoxyadenosine. Deoxyadenosine + Orthophosphate <=> Adenine + 2-Deoxy-D-ribose 1-phosphate (R02557, EC 2.4.2.1). Catalysed by purine-nucleoside phosphorylase: Ccar_18700.
* dAMP <=> dADP. ATP + dAMP <=> ADP + dADP (R01547, EC 2.7.4.3). Catalysed by adenylate kinase: Ccar_19720.
* dAMP <=> Deoxyadenosine. dAMP + H2O <=> Deoxyadenosine + Orthophosphate (R02088, EC 3.1.3.5). Catalysed by 5'/3'-nucleotidase: Ccar_23280; 2',3'-cyclic-nucleotide 2'-phosphodiesterase / 3'-nucleotidase / 5'-nucleotidase: Ccar_23420.
* Deoxyadenosine => Deoxyinosine. Deoxyadenosine + H2O <=> Deoxyinosine + Ammonia (R02556, EC 3.5.4.4). Catalysed by adenosine deaminase: Ccar_01295.
* Deoxyinosine <=> Hypoxanthine. Deoxyinosine + Orthophosphate <=> Hypoxanthine + 2-Deoxy-D-ribose 1-phosphate (R02748, EC 2.4.2.1). Catalysed by purine-nucleoside phosphorylase: Ccar_18700.
* AMP <=> Adenine. AMP + Diphosphate <=> Adenine + 5-Phospho-alpha-D-ribose 1-diphosphate (R00190, EC 2.4.2.7). Catalysed by adenine phosphoribosyltransferase: Ccar_17060.
* Adenosine <=> Adenine. Adenosine + Orthophosphate <=> Adenine + alpha-D-Ribose 1-phosphate (R01561, EC 2.4.2.1). Catalysed by purine-nucleoside phosphorylase: Ccar_18700; purine-nucleoside/S-methyl-5'-thioadenosine phosphorylase / adenosine deaminase: Ccar_00490; purine/pyrimidine-nucleoside phosphorylase: Ccar_09815.
* Xanthine => Xanthosine 5'-phosphate. Xanthosine 5'-phosphate + Diphosphate <=> Xanthine + 5-Phospho-alpha-D-ribose 1-diphosphate (R02142, EC 2.4.2.22, 2.4.2.8). Catalysed by hypoxanthine phosphoribosyltransferase: Ccar_17165, Ccar_20080; xanthine phosphoribosyltransferase: Ccar_06005.
* Xanthosine 5'-phosphate => Xanthosine. Xanthosine 5'-phosphate + H2O <=> Xanthosine + Orthophosphate (R02719, EC 3.1.3.5). Catalysed by 5'/3'-nucleotidase: Ccar_23280; 2',3'-cyclic-nucleotide 2'-phosphodiesterase / 3'-nucleotidase / 5'-nucleotidase: Ccar_23420.
* Xanthosine <=> Xanthine. Xanthosine + Orthophosphate <=> Xanthine + alpha-D-Ribose 1-phosphate (R02297, EC 2.4.2.1). Catalysed by purine-nucleoside phosphorylase: Ccar_18700; purine/pyrimidine-nucleoside phosphorylase: Ccar_09815.
* Allantoate => (S)-Ureidoglycine. Allantoate + H2O <=> (S)-Ureidoglycine + Ammonia + CO2 (R02423, EC 3.5.3.9). Catalysed by allantoate deiminase: Ccar_15730.
* (S)-Ureidoglycine => (S)-Ureidoglycolate. (S)-Ureidoglycine + H2O <=> (S)-Ureidoglycolate + Ammonia (R05554, EC 3.5.3.26). Catalysed by (S)-ureidoglycine aminohydrolase: Ccar_15720.
* (S)-Ureidoglycolate => Oxalureate. (S)-Ureidoglycolate + NAD+ <=> Oxalureate + NADH + H+ (R02935, EC 1.1.1.350). Catalysed by ureidoglycolate dehydrogenase (NAD+): Ccar_15715.
* Oxalureate => Oxamate + Carbamoyl phosphate. Carbamoyl phosphate + Oxamate <=> Orthophosphate + Oxalureate (R02937, EC 2.1.3.5). Catalysed by oxamate carbamoyltransferase subunit AllF: Ccar_15710.
* Carbamoyl phosphate => HCO3- + Ammonia. ATP + Ammonia + HCO3- <=> ADP + Carbamoyl phosphate + H2O (R00150, EC 2.7.2.2). Catalysed by carbamate kinase: Ccar_13260, Ccar_15690.
* (S)-Ureidoglycolate => Oxalureate. (S)-Ureidoglycolate + NADP+ <=> Oxalureate + NADPH + H+ (R02936, EC 1.1.1.154). Catalysed by ureidoglycolate dehydrogenase (NAD+): Ccar_15715.
* P1,P4-Bis(5'-adenosyl)tetraphosphate => ADP. P1,P4-Bis(5'-adenosyl)tetraphosphate + H2O <=> 2 ADP (R00125, EC 3.6.1.41). Catalysed by bis(5'-nucleosyl)-tetraphosphatase (symmetrical): Ccar_15895.
* ADP => dADP. dADP + Thioredoxin disulfide + H2O <=> Thioredoxin + ADP (R02017, EC 1.17.4.1). Catalysed by ribonucleoside-diphosphate reductase alpha chain: Ccar_23110.
* ATP => ADP. ATP + H2O <=> ADP + Orthophosphate (R00086, EC 3.6.1.15). Catalysed by nucleoside-triphosphatase: Ccar_02330.
* ATP => 3',5'-Cyclic AMP. ATP <=> 3',5'-Cyclic AMP + Diphosphate (R00089, EC 4.6.1.1). Catalysed by adenylate cyclase, class 2: Ccar_21940.
* ATP => dATP. ATP + Formate <=> dATP + CO2 + H2O (R11634, EC 1.1.98.6). Catalysed by ribonucleoside-triphosphate reductase (formate): Ccar_21330.
* Guanine => GMP. GMP + Diphosphate <=> Guanine + 5-Phospho-alpha-D-ribose 1-diphosphate (R01229, EC 2.4.2.22, 2.4.2.8). Catalysed by hypoxanthine phosphoribosyltransferase: Ccar_17165, Ccar_20080; xanthine phosphoribosyltransferase: Ccar_06005.
* GDP => dGDP. dGDP + Thioredoxin disulfide + H2O <=> GDP + Thioredoxin (R02019, EC 1.17.4.1). Catalysed by ribonucleoside-diphosphate reductase alpha chain: Ccar_23110.
* dGTP => dGMP. dGTP + H2O <=> dGMP + Diphosphate (R01855, EC 3.6.1.-). Catalysed by XTP/dITP diphosphohydrolase: Ccar_18425.
* dGMP <=> Deoxyguanosine. dGMP + H2O <=> Deoxyguanosine + Orthophosphate (R01968, EC 3.1.3.5). Catalysed by 5'/3'-nucleotidase: Ccar_23280; 2',3'-cyclic-nucleotide 2'-phosphodiesterase / 3'-nucleotidase / 5'-nucleotidase: Ccar_23420.
* dGMP <=> dGDP. ATP + dGMP <=> ADP + dGDP (R02090, EC 2.7.4.8). Catalysed by guanylate kinase: Ccar_00570.
* N6-Succino-2-amino-2'-deoxyadenylate => dZMP. N6-Succino-2-amino-2'-deoxyadenylate <=> dZMP + Fumarate (R12851, EC 4.3.2.2). Catalysed by adenylosuccinate lyase: Ccar_01010.
* dZMP => dZDP. dZMP + ATP <=> dZDP + ADP (R12852, EC 2.7.4.8). Catalysed by guanylate kinase: Ccar_00570.
* Deoxyguanosine <=> Guanine. Deoxyguanosine + Orthophosphate <=> Guanine + 2-Deoxy-D-ribose 1-phosphate (R01969, EC 2.4.2.1). Catalysed by purine-nucleoside phosphorylase: Ccar_18700.
* dGTP => Deoxyguanosine. dGTP + H2O <=> Deoxyguanosine + Triphosphate (R01856, EC 3.1.5.1). Catalysed by dGTPase: Ccar_23695.
* GTP => Guanosine 3'-diphosphate 5'-triphosphate. ATP + GTP <=> AMP + Guanosine 3'-diphosphate 5'-triphosphate (R00429, EC 2.7.6.5). Catalysed by GTP diphosphokinase / guanosine-3',5'-bis(diphosphate) 3'-diphosphatase: Ccar_17055; GTP pyrophosphokinase: Ccar_05480, Ccar_21905.
* Guanosine 3',5'-bis(diphosphate) <=> GDP. Guanosine 3',5'-bis(diphosphate) + H2O <=> GDP + Diphosphate (R00336, EC 3.1.7.2). Catalysed by GTP diphosphokinase / guanosine-3',5'-bis(diphosphate) 3'-diphosphatase: Ccar_17055.
* GTP => 3',5'-Cyclic GMP. GTP <=> 3',5'-Cyclic GMP + Diphosphate (R00434, EC 4.6.1.1). Catalysed by adenylate cyclase, class 2: Ccar_21940.
* GTP => dGTP. GTP + Formate <=> dGTP + CO2 + H2O (R11633, EC 1.1.98.6). Catalysed by ribonucleoside-triphosphate reductase (formate): Ccar_21330.
* ITP => IMP. ITP + H2O <=> IMP + Diphosphate (R00720, EC 3.6.1.66). Catalysed by XTP/dITP diphosphohydrolase: Ccar_18425.
* ADP-ribose => D-Ribose 5-phosphate. ADP-ribose + H2O <=> AMP + D-Ribose 5-phosphate (R01054, EC 3.6.1.13, 3.6.1.-). Catalysed by ADP-ribose diphosphatase: Ccar_15505, Ccar_25680.
* alpha-D-Ribose 1-phosphate <=> D-Ribose 5-phosphate (R01057, EC 5.4.2.2, 5.4.2.7). Catalysed by phosphoglucomutase: Ccar_17295; phosphopentomutase: Ccar_22425.
* XTP => Xanthosine 5'-phosphate. XTP + H2O <=> Xanthosine 5'-phosphate + Diphosphate (R02720, EC 3.6.1.66). Catalysed by XTP/dITP diphosphohydrolase: Ccar_18425.
* dITP => 2'-Deoxyinosine 5'-phosphate. dITP + H2O <=> 2'-Deoxyinosine 5'-phosphate + Diphosphate (R03531, EC 3.6.1.66). Catalysed by XTP/dITP diphosphohydrolase: Ccar_18425.
* 2',3'-Cyclic AMP => 3'-AMP. 2',3'-Cyclic AMP + H2O <=> 3'-AMP (R03537, EC 3.1.4.16). Catalysed by 2',3'-cyclic-nucleotide 2'-phosphodiesterase / 3'-nucleotidase / 5'-nucleotidase: Ccar_23420.
* 3'-AMP => Adenosine. 3'-AMP + H2O <=> Adenosine + Orthophosphate (R01562, EC 3.1.3.6). Catalysed by 5'/3'-nucleotidase: Ccar_23280; 2',3'-cyclic-nucleotide 2'-phosphodiesterase / 3'-nucleotidase / 5'-nucleotidase: Ccar_23420.
* 2',3'-Cyclic GMP => Guanosine 3'-phosphate. 2',3'-Cyclic GMP + H2O <=> Guanosine 3'-phosphate (R05135, EC 3.1.4.16). Catalysed by 2',3'-cyclic-nucleotide 2'-phosphodiesterase / 3'-nucleotidase / 5'-nucleotidase: Ccar_23420.
* Guanosine 3'-phosphate => Guanosine. Guanosine 3'-phosphate + H2O <=> Guanosine + Orthophosphate (R02148, EC 3.1.3.6). Catalysed by 5'/3'-nucleotidase: Ccar_23280; 2',3'-cyclic-nucleotide 2'-phosphodiesterase / 3'-nucleotidase / 5'-nucleotidase: Ccar_23420.
* Sulfate => Adenylyl sulfate. ATP + Sulfate <=> Diphosphate + Adenylyl sulfate (R00529, EC 2.7.7.4). Catalysed by bifunctional enzyme CysN/CysC: Ccar_10415; sulfate adenylyltransferase subunit 2: Ccar_10420.
* Adenylyl sulfate => 3'-Phosphoadenylyl sulfate. ATP + Adenylyl sulfate <=> ADP + 3'-Phosphoadenylyl sulfate (R00509, EC 2.7.1.25). Catalysed by adenylylsulfate kinase: Ccar_10455; bifunctional enzyme CysN/CysC: Ccar_10415.

The pathway described above: Purine metabolism - Clostridium carboxidivorans
KEGG pathway cck00230
Class: Metabolism > Nucleotide metabolism

Modules complete in this genome:
* PRPP biosynthesis, ribose-5P => PRPP (M00005)
